Purine biosynthesis in Roseinatronobacter S2

Genome GCF_029581395.1 (Alphaproteobacteria); 16 of 20 orthologous groups present.

- PurF, Glutamine phosphoribosylpyrophosphate amidotransferase (COG0034; EC 2.4.2.14): P8S53_RS06135 (WP_277806259.1, 483 aa)
- PurD, Phosphoribosylamine-glycine ligase (COG0151; EC 6.3.4.13): P8S53_RS00785 (WP_277805266.1, 420 aa)
- PurN, Folate-dependent phosphoribosylglycinamide formyltransferase (COG0299; EC 2.1.2.2): P8S53_RS10315 (WP_277803884.1, 197 aa)
- PurL1, Phosphoribosylformylglycinamidine (FGAM) synthase, synthetase domain (COG0046; EC 6.3.5.3): P8S53_RS06830 (WP_277806392.1, 721 aa)
- PurL2, Phosphoribosylformylglycinamidine (FGAM) synthase, glutamine amidotransferase domain (COG0047; EC 6.3.5.3): P8S53_RS03380 (WP_277805759.1, 222 aa)
- PurS, Phosphoribosylformylglycinamidine (FGAM) synthase, PurS subunit (COG1828; EC 6.3.5.3): P8S53_RS03370 (WP_277805757.1, 79 aa)
- PurM, Phosphoribosylaminoimidazole (AIR) synthetase (COG0150; EC 6.3.3.1): P8S53_RS10310 (WP_277803883.1, 348 aa)
- PurK, Phosphoribosylaminoimidazole carboxylase (NCAIR synthetase) (COG0026; EC 6.3.4.18): P8S53_RS11705 (WP_277804146.1, 358 aa)
- PurE, Phosphoribosylcarboxyaminoimidazole (NCAIR) mutase (COG0041; EC 5.4.99.18): P8S53_RS11710 (WP_277804147.1, 162 aa)
- PurC, Phosphoribosylaminoimidazole-succinocarboxamide (SAICAR) synthase (COG0152; EC 6.3.2.6): P8S53_RS03365 (WP_277805756.1, 253 aa)
- PurB, Adenylosuccinate lyase (COG0015; EC 4.3.2.2): P8S53_RS04155 (WP_277805904.1, 440 aa), P8S53_RS04465 (WP_277805961.1, 453 aa), P8S53_RS10075 (WP_277803841.1, 434 aa)
- PurH, Phosphoribosylaminoimidazolecarboxamide formyltransferase (AICAR transformylase) (COG0138; EC 2.1.2.3): P8S53_RS11395 (WP_277804086.1, 529 aa)
- PurA, Adenylosuccinate synthase (COG0104; EC 6.3.4.4): P8S53_RS03270 (WP_277805737.1, 430 aa)
- GuaB, IMP dehydrogenase/GMP reductase (COG0516; EC 1.1.1.205): P8S53_RS14365 (WP_277804655.1, 482 aa)
- GuaA1, GMP synthase, glutamine amidotransferase domain (COG0518; EC 6.3.5.2): P8S53_RS08780 (WP_277803588.1, 518 aa), P8S53_RS12910 (WP_277804377.1, 234 aa)
- GuaA2, GMP synthase, PP-ATPase domain/subunit (COG0519; EC 6.3.5.2): P8S53_RS08780 (WP_277803588.1, 518 aa)
Not found in this genome: PurT (COG0027), PurU (COG0788), PurP (COG1759), PurO (COG3363)
